Clusters of the STRING functional association network
Organism: Microstroma glucosiphilum

Mixed, incl. ArfGAP domain superfamily, and Ysc84 actin-binding domain: BCV69DRAFT_253172, BCV69DRAFT_82680, BCV69DRAFT_284647, BCV69DRAFT_283959, BCV69DRAFT_210495, BCV69DRAFT_282997, BCV69DRAFT_234593, BCV69DRAFT_311474, BCV69DRAFT_172870, BCV69DRAFT_298624, BCV69DRAFT_280414, BCV69DRAFT_246226, BCV69DRAFT_297317, BCV69DRAFT_280176
Ysc84 actin-binding domain, and Ubiquitin system component CUE: BCV69DRAFT_283959, BCV69DRAFT_210495, BCV69DRAFT_234593, BCV69DRAFT_297317, BCV69DRAFT_280176
Transcription factor TFIIIC complex: BCV69DRAFT_284738, BCV69DRAFT_284570, BCV69DRAFT_284594, BCV69DRAFT_206367, BCV69DRAFT_296782
Oxidoreductase activity, acting on a sulfur group of donors, disulfide as acceptor, and ArfGAP domain superfamily: BCV69DRAFT_82680, BCV69DRAFT_284647, BCV69DRAFT_311474, BCV69DRAFT_280414, BCV69DRAFT_246226
Mixed, incl. Cellular response to metal ion, and Peptidyl-tyrosine modification: BCV69DRAFT_301793, BCV69DRAFT_273696, BCV69DRAFT_284280, BCV69DRAFT_284142, BCV69DRAFT_270939, BCV69DRAFT_270501, BCV69DRAFT_233073, BCV69DRAFT_282448, BCV69DRAFT_203279, BCV69DRAFT_287628, BCV69DRAFT_310668, BCV69DRAFT_281490, BCV69DRAFT_281873, BCV69DRAFT_99827, BCV69DRAFT_244036
Mixed, incl. Cellular response to metal ion, and Peptidyl-tyrosine modification: BCV69DRAFT_301793, BCV69DRAFT_273696, BCV69DRAFT_284142, BCV69DRAFT_270939, BCV69DRAFT_270501, BCV69DRAFT_233073, BCV69DRAFT_287628, BCV69DRAFT_281490, BCV69DRAFT_281873, BCV69DRAFT_99827
Cellular response to metal ion, and mRNA 3-UTR AU-rich region binding: BCV69DRAFT_273696, BCV69DRAFT_270939, BCV69DRAFT_287628, BCV69DRAFT_281490, BCV69DRAFT_99827
Mixed, incl. Degradation of aromatic compounds, and Tannase/feruloyl esterase: BCV69DRAFT_73943, BCV69DRAFT_288668, BCV69DRAFT_251082, BCV69DRAFT_284454, BCV69DRAFT_299335, BCV69DRAFT_284535, BCV69DRAFT_175277, BCV69DRAFT_244686, BCV69DRAFT_310342, BCV69DRAFT_140680, BCV69DRAFT_280708
Degradation of aromatic compounds, and Ribosomal protein L26/L24, KOW domain: BCV69DRAFT_288668, BCV69DRAFT_299335, BCV69DRAFT_284535, BCV69DRAFT_310342, BCV69DRAFT_140680
SNAP receptor activity, and COPI-dependent Golgi-to-ER retrograde traffic: BCV69DRAFT_291263, BCV69DRAFT_285129, BCV69DRAFT_315215, BCV69DRAFT_285029, BCV69DRAFT_285114, BCV69DRAFT_80086, BCV69DRAFT_300687, BCV69DRAFT_284071, BCV69DRAFT_251875, BCV69DRAFT_261880, BCV69DRAFT_284330, BCV69DRAFT_288023, BCV69DRAFT_251332, BCV69DRAFT_270747, BCV69DRAFT_312973, BCV69DRAFT_313030, BCV69DRAFT_290610, BCV69DRAFT_283740, BCV69DRAFT_283788, BCV69DRAFT_287579, BCV69DRAFT_282582, BCV69DRAFT_282570, BCV69DRAFT_282609, BCV69DRAFT_281733, BCV69DRAFT_172083, BCV69DRAFT_159792, BCV69DRAFT_298410, BCV69DRAFT_298467, BCV69DRAFT_267851, BCV69DRAFT_281534, BCV69DRAFT_297548, BCV69DRAFT_280479, BCV69DRAFT_280869, BCV69DRAFT_280989, BCV69DRAFT_118239, BCV69DRAFT_266800, BCV69DRAFT_282219, BCV69DRAFT_264788, BCV69DRAFT_296161, BCV69DRAFT_280693, BCV69DRAFT_286097, BCV69DRAFT_310639, BCV69DRAFT_281014, BCV69DRAFT_280185
SNAP receptor activity, and Dsl1/NZR complex: BCV69DRAFT_291263, BCV69DRAFT_285029, BCV69DRAFT_285114, BCV69DRAFT_80086, BCV69DRAFT_300687, BCV69DRAFT_284330, BCV69DRAFT_288023, BCV69DRAFT_251332, BCV69DRAFT_270747, BCV69DRAFT_312973, BCV69DRAFT_313030, BCV69DRAFT_290610, BCV69DRAFT_283740, BCV69DRAFT_282582, BCV69DRAFT_281733, BCV69DRAFT_172083, BCV69DRAFT_159792, BCV69DRAFT_298467, BCV69DRAFT_267851, BCV69DRAFT_281534, BCV69DRAFT_297548, BCV69DRAFT_280479, BCV69DRAFT_118239, BCV69DRAFT_296161, BCV69DRAFT_280693, BCV69DRAFT_286097, BCV69DRAFT_310639, BCV69DRAFT_281014, BCV69DRAFT_280185
SNAP receptor activity, and Syntaxin binding: BCV69DRAFT_291263, BCV69DRAFT_285114, BCV69DRAFT_80086, BCV69DRAFT_284330, BCV69DRAFT_288023, BCV69DRAFT_251332, BCV69DRAFT_270747, BCV69DRAFT_313030, BCV69DRAFT_290610, BCV69DRAFT_283740, BCV69DRAFT_282582, BCV69DRAFT_281733, BCV69DRAFT_172083, BCV69DRAFT_267851, BCV69DRAFT_281534, BCV69DRAFT_297548, BCV69DRAFT_280479, BCV69DRAFT_296161, BCV69DRAFT_280693, BCV69DRAFT_286097, BCV69DRAFT_310639, BCV69DRAFT_281014, BCV69DRAFT_280185
Target SNARE coiled-coil homology domain, and Syntaxin binding: BCV69DRAFT_80086, BCV69DRAFT_284330, BCV69DRAFT_270747, BCV69DRAFT_313030, BCV69DRAFT_290610, BCV69DRAFT_283740, BCV69DRAFT_281733, BCV69DRAFT_172083, BCV69DRAFT_280693, BCV69DRAFT_286097, BCV69DRAFT_310639, BCV69DRAFT_281014
SNARE, and CDC48, domain 2: BCV69DRAFT_80086, BCV69DRAFT_284330, BCV69DRAFT_172083, BCV69DRAFT_286097, BCV69DRAFT_310639
SNAP receptor activity, and Golgi Cisternae Pericentriolar Stack Reorganization: BCV69DRAFT_291263, BCV69DRAFT_285114, BCV69DRAFT_288023, BCV69DRAFT_251332, BCV69DRAFT_282582, BCV69DRAFT_267851, BCV69DRAFT_281534, BCV69DRAFT_297548, BCV69DRAFT_280479, BCV69DRAFT_296161, BCV69DRAFT_280185
SNAP receptor activity: BCV69DRAFT_291263, BCV69DRAFT_285114, BCV69DRAFT_288023, BCV69DRAFT_282582, BCV69DRAFT_281534, BCV69DRAFT_280479
Mixed, incl. Dsl1/NZR complex, and Sec20: BCV69DRAFT_285029, BCV69DRAFT_300687, BCV69DRAFT_312973, BCV69DRAFT_159792, BCV69DRAFT_298467, BCV69DRAFT_118239
COPI vesicle coat, and GOLD domain: BCV69DRAFT_285129, BCV69DRAFT_315215, BCV69DRAFT_284071, BCV69DRAFT_251875, BCV69DRAFT_261880, BCV69DRAFT_283788, BCV69DRAFT_287579, BCV69DRAFT_282570, BCV69DRAFT_282609, BCV69DRAFT_280869, BCV69DRAFT_280989, BCV69DRAFT_266800, BCV69DRAFT_282219, BCV69DRAFT_264788
COPI vesicle coat: BCV69DRAFT_315215, BCV69DRAFT_284071, BCV69DRAFT_261880, BCV69DRAFT_282609, BCV69DRAFT_266800
GOLD domain: BCV69DRAFT_251875, BCV69DRAFT_282570, BCV69DRAFT_280869, BCV69DRAFT_280989, BCV69DRAFT_264788
Helix loop helix domain, and Fungal specific transcription factor domain: BCV69DRAFT_242095, BCV69DRAFT_284063, BCV69DRAFT_186633, BCV69DRAFT_281739, BCV69DRAFT_144804
Retrograde transport at the Trans-Golgi-Network: BCV69DRAFT_301222, BCV69DRAFT_301564, BCV69DRAFT_284732, BCV69DRAFT_253104, BCV69DRAFT_312963, BCV69DRAFT_273791, BCV69DRAFT_283394, BCV69DRAFT_307915, BCV69DRAFT_282668, BCV69DRAFT_281189, BCV69DRAFT_310245, BCV69DRAFT_298244, BCV69DRAFT_93920, BCV69DRAFT_309639, BCV69DRAFT_266043, BCV69DRAFT_296393, BCV69DRAFT_280060
Golgi transport complex, and GARP complex: BCV69DRAFT_301564, BCV69DRAFT_253104, BCV69DRAFT_312963, BCV69DRAFT_273791, BCV69DRAFT_283394, BCV69DRAFT_282668, BCV69DRAFT_298244, BCV69DRAFT_93920, BCV69DRAFT_309639, BCV69DRAFT_266043, BCV69DRAFT_296393, BCV69DRAFT_280060
Golgi transport complex: BCV69DRAFT_301564, BCV69DRAFT_283394, BCV69DRAFT_282668, BCV69DRAFT_298244, BCV69DRAFT_93920, BCV69DRAFT_266043, BCV69DRAFT_296393
GARP complex: BCV69DRAFT_253104, BCV69DRAFT_312963, BCV69DRAFT_273791, BCV69DRAFT_309639, BCV69DRAFT_280060
Ric1-Rgp1 guanyl-nucleotide exchange factor complex, and Small GTPase superfamily, ARF type: BCV69DRAFT_301222, BCV69DRAFT_284732, BCV69DRAFT_307915, BCV69DRAFT_281189, BCV69DRAFT_310245
Vesicle tethering complex, and RAB geranylgeranylation: BCV69DRAFT_285715, BCV69DRAFT_285213, BCV69DRAFT_315067, BCV69DRAFT_73838, BCV69DRAFT_284116, BCV69DRAFT_284186, BCV69DRAFT_283880, BCV69DRAFT_273072, BCV69DRAFT_251043, BCV69DRAFT_261214, BCV69DRAFT_301551, BCV69DRAFT_313285, BCV69DRAFT_282768, BCV69DRAFT_313589, BCV69DRAFT_282850, BCV69DRAFT_290371, BCV69DRAFT_282973, BCV69DRAFT_312630, BCV69DRAFT_298884, BCV69DRAFT_282928, BCV69DRAFT_282638, BCV69DRAFT_290168, BCV69DRAFT_282675, BCV69DRAFT_232923, BCV69DRAFT_298475, BCV69DRAFT_256897, BCV69DRAFT_256714, BCV69DRAFT_281468, BCV69DRAFT_286715, BCV69DRAFT_311398, BCV69DRAFT_244645, BCV69DRAFT_281135, BCV69DRAFT_312728, BCV69DRAFT_292434, BCV69DRAFT_244270, BCV69DRAFT_266263, BCV69DRAFT_279645, BCV69DRAFT_311409, BCV69DRAFT_279911, BCV69DRAFT_265482, BCV69DRAFT_245539, BCV69DRAFT_243531, BCV69DRAFT_140963, BCV69DRAFT_244179
Exocyst, and RAB geranylgeranylation: BCV69DRAFT_285715, BCV69DRAFT_285213, BCV69DRAFT_284116, BCV69DRAFT_283880, BCV69DRAFT_273072, BCV69DRAFT_251043, BCV69DRAFT_282850, BCV69DRAFT_298884, BCV69DRAFT_290168, BCV69DRAFT_298475, BCV69DRAFT_256897, BCV69DRAFT_256714, BCV69DRAFT_281468, BCV69DRAFT_286715, BCV69DRAFT_292434, BCV69DRAFT_244270, BCV69DRAFT_266263, BCV69DRAFT_279645, BCV69DRAFT_245539, BCV69DRAFT_243531
Exocyst: BCV69DRAFT_285715, BCV69DRAFT_285213, BCV69DRAFT_284116, BCV69DRAFT_251043, BCV69DRAFT_290168, BCV69DRAFT_256897, BCV69DRAFT_292434, BCV69DRAFT_244270, BCV69DRAFT_266263, BCV69DRAFT_279645, BCV69DRAFT_245539
Exocyst: BCV69DRAFT_285715, BCV69DRAFT_284116, BCV69DRAFT_251043, BCV69DRAFT_290168, BCV69DRAFT_244270
Rab-protein geranylgeranyltransferase complex, and Rab subfamily of small GTPases: BCV69DRAFT_273072, BCV69DRAFT_282850, BCV69DRAFT_298475, BCV69DRAFT_256714, BCV69DRAFT_281468, BCV69DRAFT_286715, BCV69DRAFT_243531
Mixed, incl. HOPS complex, and Endosomal vesicle fusion: BCV69DRAFT_315067, BCV69DRAFT_73838, BCV69DRAFT_284186, BCV69DRAFT_301551, BCV69DRAFT_313285, BCV69DRAFT_282768, BCV69DRAFT_290371, BCV69DRAFT_282973, BCV69DRAFT_312630, BCV69DRAFT_282928, BCV69DRAFT_282638, BCV69DRAFT_282675, BCV69DRAFT_232923, BCV69DRAFT_311398, BCV69DRAFT_244645, BCV69DRAFT_281135, BCV69DRAFT_312728, BCV69DRAFT_279911, BCV69DRAFT_265482, BCV69DRAFT_140963, BCV69DRAFT_244179
HOPS complex, and Endosomal vesicle fusion: BCV69DRAFT_73838, BCV69DRAFT_301551, BCV69DRAFT_313285, BCV69DRAFT_282768, BCV69DRAFT_282973, BCV69DRAFT_312630, BCV69DRAFT_282928, BCV69DRAFT_282638, BCV69DRAFT_282675, BCV69DRAFT_311398, BCV69DRAFT_281135, BCV69DRAFT_312728, BCV69DRAFT_279911, BCV69DRAFT_140963, BCV69DRAFT_244179
HOPS complex: BCV69DRAFT_301551, BCV69DRAFT_282768, BCV69DRAFT_311398, BCV69DRAFT_281135, BCV69DRAFT_312728, BCV69DRAFT_244179
Mixed, incl. VPS9 domain, and Vacuole inheritance: BCV69DRAFT_313285, BCV69DRAFT_282973, BCV69DRAFT_282638, BCV69DRAFT_282675, BCV69DRAFT_279911
Mixed, incl. Head development, and Ketopantoate reductase PanE/ApbA: BCV69DRAFT_301589, BCV69DRAFT_304488, BCV69DRAFT_248829, BCV69DRAFT_305864, BCV69DRAFT_297012
Mixed, incl. GAT domain superfamily, and Ras family: BCV69DRAFT_315067, BCV69DRAFT_284186, BCV69DRAFT_290371, BCV69DRAFT_232923, BCV69DRAFT_244645, BCV69DRAFT_265482
TRAPP complex: BCV69DRAFT_301727, BCV69DRAFT_312642, BCV69DRAFT_247781, BCV69DRAFT_269414, BCV69DRAFT_311449, BCV69DRAFT_310228, BCV69DRAFT_245743, BCV69DRAFT_266056, BCV69DRAFT_296168, BCV69DRAFT_104185, BCV69DRAFT_296261
TRAPPIII protein complex: BCV69DRAFT_301727, BCV69DRAFT_312642, BCV69DRAFT_247781, BCV69DRAFT_310228, BCV69DRAFT_245743, BCV69DRAFT_266056
Post-chaperonin tubulin folding pathway, and C-CAP/cofactor C-like domain: BCV69DRAFT_58582, BCV69DRAFT_284020, BCV69DRAFT_207652, BCV69DRAFT_64299, BCV69DRAFT_279482, BCV69DRAFT_280061
